Organism: Breznakibacter xylanolyticus. Proteins placed by automatic annotation (unreviewed entries).

Member: lipid IVA 3-deoxy-D-manno-octulosonic acid transferase (EC 2.4.99.12). Genes: LX69_03187 (A0A2W7MUL6)
  lipid IVA (E. coli) + CMP-3-deoxy-beta-D-manno-octulosonate = alpha-Kdo-(2->6)-lipid IVA (E. coli) + CMP + H(+) [RHEA:28066]

Pathway: LPS core biosynthesis (bacterial outer membrane biogenesis) in Breznakibacter xylanolyticus.
